Pectin degradation in Sodalis praecaptivus

Class: Glycan metabolism. Proteins placed by automatic annotation (unreviewed entries).

Sub-pathway: 2-dehydro-3-deoxy-D-gluconate from pectin
Step 4 of 5: 5-dehydro-4-deoxy-D-glucuronate isomerase (EC 5.3.1.17). Genes: kduI (Sant_2090, W0HYB1)
  5-dehydro-4-deoxy-D-glucuronate = 3-deoxy-D-glycero-2,5-hexodiulosonate [RHEA:23896]
